Organism: Lacticaseibacillus brantae DSM 23927. Proteins placed by automatic annotation (unreviewed entries).

Member: UTP--glucose-1-phosphate uridylyltransferase (EC 2.7.7.9). Genes: FC34_GL000133 (A0A0R2AYK3)
  alpha-D-glucose 1-phosphate + UTP + H(+) = UDP-alpha-D-glucose + diphosphate [RHEA:19889]

Pathway: nucleotide-sugar metabolism (carbohydrate metabolism) in Lacticaseibacillus brantae DSM 23927.
